7,8-dihydroneopterin triphosphate biosynthesis in Marinisporobacter balticus

Class: Cofactor biosynthesis. Proteins placed by automatic annotation (unreviewed entries).

Sub-pathway: 7,8-dihydroneopterin triphosphate from GTP
Step 1 of 1: GTP cyclohydrolase I (EC 3.5.4.16). Genes: folE (EV214_11344, A0A4R2KTJ7)
  GTP + H2O = 7,8-dihydroneopterin 3'-triphosphate + formate + H(+) [RHEA:17473]
